Glutathione metabolism in Gloeobacter kilaueensis JS1

Class: Sulfur metabolism. Proteins placed by automatic annotation (unreviewed entries).

Member: gamma-glutamyltransferase (EC 2.3.2.2); glutathione gamma-glutamate hydrolase (EC 3.4.19.13). Genes: ggt (GKIL_1064, U5QI54)
  an N-terminal (5-L-glutamyl)-[peptide] + an alpha-amino acid = 5-L-glutamyl amino acid + an N-terminal L-alpha-aminoacyl-[peptide] [RHEA:23904]
  glutathione + H2O = L-cysteinylglycine + L-glutamate [RHEA:28807]
  an S-substituted glutathione + H2O = an S-substituted L-cysteinylglycine + L-glutamate [RHEA:59468]
